Receptor: CLEC7A
Organism: Bos taurus
Protein name: C-type lectin domain family 7 member A

Ligands in cell-cell communication lists:
LGALS9 (Galectin-9): listed by ConnectomeDB2025; inferred from the human pair; PMID 28394331